Terpenoid backbone biosynthesis - Arcanobacterium phocisimile
KEGG pathway apho00900
Organism: Arcanobacterium phocisimile (Prokaryotes > Bacteria > Actinomycetota > Arcanobacterium)
The steps and any description are KEGG's general ones. This genome's genes are matched to them by orthology.
Class: Metabolism > Metabolism of terpenoids and polyketides

Terpenoids, also known as isoprenoids, are a large class of natural products consisting of isoprene (C5) units. There are two biosynthetic pathways, the mevalonate pathway and the non-mevalonate pathway or the MEP/DOXP pathway, for the terpenoid building blocks: isopentenyl diphosphate (IPP) and dimethylallyl diphosphate (DMAPP). The action of prenyltransferases then generates higher-order building blocks: geranyl diphosphate (GPP), farsenyl diphosphate (FPP), and geranylgeranyl diphosphate (GGPP), which are the precursors of monoterpenoids (C10), sesquiterpenoids (C15), and diterpenoids (C20), respectively. Condensation of these building blocks gives rise to the precursors of sterols (C30) and carotenoids (C40). The MEP/DOXP pathway is absent in higher animals and fungi, but in green plants the MEP/DOXP and mevalonate pathways co-exist in separate cellular compartments. The MEP/DOXP pathway, operating in the plastids, is responsible for the formation of essential oil monoterpenes and linalyl acetate, some sesquiterpenes, diterpenes, and carotenoids and phytol. The mevalonate pathway, operating in the cytosol, gives rise to triterpenes, sterols, and most sesquiterpenes.

C5 isoprenoid biosynthesis, non-mevalonate pathway (module M00096, complete in this genome)
(1) D-Glyceraldehyde 3-phosphate + Pyruvate <=> 1-Deoxy-D-xylulose 5-phosphate. Pyruvate + D-Glyceraldehyde 3-phosphate <=> 1-Deoxy-D-xylulose 5-phosphate + CO2 (R05636, EC 2.2.1.7). Catalysed by 1-deoxy-D-xylulose-5-phosphate synthase: JTE88_04020.
(2) 1-Deoxy-D-xylulose 5-phosphate => 2-C-Methyl-D-erythritol 4-phosphate. 2-C-Methyl-D-erythritol 4-phosphate + NADP+ <=> 1-Deoxy-D-xylulose 5-phosphate + NADPH + H+ (R05688, EC 1.1.1.267). Catalysed by 1-deoxy-D-xylulose-5-phosphate reductoisomerase: JTE88_02935.
(3) 2-C-Methyl-D-erythritol 4-phosphate => 4-(Cytidine 5'-diphospho)-2-C-methyl-D-erythritol. 2-C-Methyl-D-erythritol 4-phosphate + CTP <=> 4-(Cytidine 5'-diphospho)-2-C-methyl-D-erythritol + Diphosphate (R05633, EC 2.7.7.60). Catalysed by 2-C-methyl-D-erythritol 4-phosphate cytidylyltransferase: JTE88_08190.
(4) 4-(Cytidine 5'-diphospho)-2-C-methyl-D-erythritol => 2-Phospho-4-(cytidine 5'-diphospho)-2-C-methyl-D-erythritol. 4-(Cytidine 5'-diphospho)-2-C-methyl-D-erythritol + ATP <=> 2-Phospho-4-(cytidine 5'-diphospho)-2-C-methyl-D-erythritol + ADP (R05634, EC 2.7.1.148). Catalysed by 4-diphosphocytidyl-2-C-methyl-D-erythritol kinase: ispE (JTE88_07830).
(5) 2-Phospho-4-(cytidine 5'-diphospho)-2-C-methyl-D-erythritol => 2-C-Methyl-D-erythritol 2,4-cyclodiphosphate. 2-Phospho-4-(cytidine 5'-diphospho)-2-C-methyl-D-erythritol <=> 2-C-Methyl-D-erythritol 2,4-cyclodiphosphate + CMP (R05637, EC 4.6.1.12). Catalysed by 2-C-methyl-D-erythritol 2,4-cyclodiphosphate synthase: JTE88_08185.
(6) 2-C-Methyl-D-erythritol 2,4-cyclodiphosphate => 1-Hydroxy-2-methyl-2-butenyl 4-diphosphate. 2-C-Methyl-D-erythritol 2,4-cyclodiphosphate + 2 Reduced ferredoxin <=> 1-Hydroxy-2-methyl-2-butenyl 4-diphosphate + H2O + 2 Oxidized ferredoxin (R08689, EC 1.17.7.1). Catalysed by (E)-4-hydroxy-3-methylbut-2-enyl-diphosphate synthase: ispG (JTE88_02945). Alternatively: 1-Hydroxy-2-methyl-2-butenyl 4-diphosphate + H2O + Oxidized flavodoxin <=> 2-C-Methyl-D-erythritol 2,4-cyclodiphosphate + Reduced flavodoxin (R10859, EC 1.17.7.3). Catalysed by (E)-4-hydroxy-3-methylbut-2-enyl-diphosphate synthase: ispG.
(7) 1-Hydroxy-2-methyl-2-butenyl 4-diphosphate => Isopentenyl diphosphate. 1-Hydroxy-2-methyl-2-butenyl 4-diphosphate + 2 Reduced ferredoxin + 2 H+ <=> Isopentenyl diphosphate + 2 Oxidized ferredoxin + H2O (R05884, EC 1.17.7.4). Catalysed by 4-hydroxy-3-methylbut-2-en-1-yl diphosphate reductase: JTE88_07660.
(8) Isopentenyl diphosphate <=> Dimethylallyl diphosphate (R01123, EC 5.3.3.2). Catalysed by isopentenyl-diphosphate Delta-isomerase: idi (JTE88_06555).

C10-C20 isoprenoid biosynthesis, bacteria (module M00364, complete in this genome)
(1) Dimethylallyl diphosphate + Isopentenyl diphosphate => Geranyl diphosphate. Dimethylallyl diphosphate + Isopentenyl diphosphate <=> Diphosphate + Geranyl diphosphate (R01658, EC 2.5.1.1). Catalysed by geranylgeranyl diphosphate synthase, type I: JTE88_03855, JTE88_06560.
(2) Geranyl diphosphate + Isopentenyl diphosphate => trans,trans-Farnesyl diphosphate. Geranyl diphosphate + Isopentenyl diphosphate <=> Diphosphate + trans,trans-Farnesyl diphosphate (R02003, EC 2.5.1.10). Catalysed by geranylgeranyl diphosphate synthase, type I: JTE88_03855, JTE88_06560.
(3) trans,trans-Farnesyl diphosphate + Isopentenyl diphosphate => Geranylgeranyl diphosphate. trans,trans-Farnesyl diphosphate + Isopentenyl diphosphate <=> Diphosphate + Geranylgeranyl diphosphate (R02061, EC 2.5.1.29). Catalysed by geranylgeranyl diphosphate synthase, type I: JTE88_03855, JTE88_06560.

Further reactions
- Geranyl diphosphate + Isopentenyl diphosphate => 2-cis,6-trans-Farnesyl diphosphate. Geranyl diphosphate + Isopentenyl diphosphate <=> 2-cis,6-trans-Farnesyl diphosphate + Diphosphate (R08528, EC 2.5.1.68). Catalysed by short-chain Z-isoprenyl diphosphate synthase: JTE88_07680.
- 1-Hydroxy-2-methyl-2-butenyl 4-diphosphate => Dimethylallyl diphosphate. Dimethylallyl diphosphate + 2 Oxidized ferredoxin + H2O <=> 1-Hydroxy-2-methyl-2-butenyl 4-diphosphate + 2 Reduced ferredoxin + 2 H+ (R08210, EC 1.17.7.4). Catalysed by 4-hydroxy-3-methylbut-2-en-1-yl diphosphate reductase: JTE88_07660.
- trans,trans-Farnesyl diphosphate => di-trans,poly-cis-Undecaprenyl diphosphate. trans,trans-Farnesyl diphosphate + 8 Isopentenyl diphosphate <=> di-trans,poly-cis-Undecaprenyl diphosphate + 8 Diphosphate (R06447, EC 2.5.1.31). Catalysed by undecaprenyl diphosphate synthase: JTE88_05005.

Compounds on the reference map, across all species
Pyruvate; Acetyl-CoA; D-Glyceraldehyde 3-phosphate; Isopentenyl diphosphate; Dimethylallyl diphosphate; Acetoacetyl-CoA; Geranyl diphosphate; Geranylgeranyl diphosphate; (S)-3-Hydroxy-3-methylglutaryl-CoA; (R)-Mevalonate; trans,trans-Farnesyl diphosphate; (R)-5-Phosphomevalonate; (2E,6E)-Farnesol; (R)-5-Diphosphomevalonate; all-trans-Hexaprenyl diphosphate; cis-1,4-Polyisoprene; 2-trans,6-trans-Farnesal; all-trans-Nonaprenyl diphosphate; all-trans-Octaprenyl diphosphate; all-trans-Heptaprenyl diphosphate; all-trans-Pentaprenyl diphosphate; Protein C-terminal S-farnesyl-L-cysteine; di-trans,poly-cis-Undecaprenyl diphosphate; Protein C-terminal S-farnesyl-L-cysteine methyl ester; Phytyl diphosphate; ditrans,polycis-Polyprenyl diphosphate; Polyprenol; 2-C-Methyl-D-erythritol 4-phosphate; 4-(Cytidine 5'-diphospho)-2-C-methyl-D-erythritol; 2-Phospho-4-(cytidine 5'-diphospho)-2-C-methyl-D-erythritol; 1-Deoxy-D-xylulose 5-phosphate; 2-C-Methyl-D-erythritol 2,4-cyclodiphosphate; 1-Hydroxy-2-methyl-2-butenyl 4-diphosphate; Isoprene; 2-cis,6-trans-Farnesyl diphosphate; all-trans-Decaprenyl diphosphate; trans,octacis-Decaprenyl diphosphate; Farnesylcysteine; 2-cis,6-cis-Farnesyl diphosphate; tritrans,heptacis-Undecaprenyl diphosphate; trans,polycis-Polyprenyl diphosphate; S-Farnesyl protein; trans,trans-Farnesyl phosphate; Isopentenyl phosphate; (R)-Mevalonate 3-phosphate; (R)-Mevalonate 3,5-bisphosphate; trans-Anhydromevalonate 5-phosphate

Modules complete in this genome
- C10-C20 isoprenoid biosynthesis, bacteria (M00364)
- C10-C20 isoprenoid biosynthesis, archaea (M00365)
- C5 isoprenoid biosynthesis, non-mevalonate pathway (M00096)

Related pathways
- Glycolysis / Gluconeogenesis; Ubiquinone and other terpenoid-quinone biosynthesis; Cysteine and methionine metabolism; Carotenoid biosynthesis
